Target: COL4A4
Organism: Homo sapiens
Evidence: text mining, prediction, high-throughput screens or automatic expansion of pathway diagrams; not curated as such by hand
Identifier: P53420
Protein name: Collagen alpha-4(IV) chain

Text-mined or predicted regulation:
- Transcription factors without a cited paper, each regulates transcription of COL4A4: CEBPA, CTCF, E2F1, E2F4, FOXA1, SPI1, STAT1, TFAP2C [PAZAR, DoRothEA confidence D]